D-glycero-D-manno-heptose 7-phosphate biosynthesis in Spirosoma montaniterrae

Class: Carbohydrate biosynthesis. Proteins placed by automatic annotation (unreviewed entries).

Sub-pathway: D-glycero-alpha-D-manno-heptose 7-phosphate and D-glycero-beta-D-manno-heptose 7-phosphate from sedoheptulose 7-phosphate
Step 1 of 1: D-sedoheptulose-7-phosphate isomerase (EC 5.3.1.28). Genes: gmhA (AWR27_22425, A0A1P9X2F4)
  2 D-sedoheptulose 7-phosphate = D-glycero-alpha-D-manno-heptose 7-phosphate + D-glycero-beta-D-manno-heptose 7-phosphate [RHEA:27489]
